Lipopolysaccharide biosynthesis in Pseudomonas saponiphila

Class: Bacterial outer membrane biogenesis. Proteins placed by automatic annotation (unreviewed entries).

Member: 3-deoxy-8-phosphooctulonate synthase (EC 2.5.1.55). Genes: kdsA (SAMN05216178_5977, A0A1H4XGF6)
  D-arabinose 5-phosphate + phosphoenolpyruvate + H2O = 3-deoxy-alpha-D-manno-2-octulosonate-8-phosphate + phosphate [RHEA:14053]
Member: UDP-4-amino-4-deoxy-L-arabinose formyltransferase (EC 2.1.2.13); UDP-glucuronic acid oxidase (UDP-4-keto-hexauronic acid decarboxylating) (EC 1.1.1.305). Genes: arnA (SAMN05216178_3056, A0A1H4NXF3)
  UDP-4-amino-4-deoxy-beta-L-arabinose + (6R)-10-formyltetrahydrofolate = UDP-4-deoxy-4-formamido-beta-L-arabinose + (6S)-5,6,7,8-tetrahydrofolate + H(+) [RHEA:24706]
  UDP-alpha-D-glucuronate + NAD(+) = UDP-beta-L-threo-pentopyranos-4-ulose + CO2 + NADH [RHEA:24702]
Member: UDP-4-amino-4-deoxy-L-arabinose aminotransferase (EC 2.6.1.87). Genes: arnB (SAMN05216178_3058, A0A1H4NXB2)
  UDP-4-amino-4-deoxy-beta-L-arabinose + 2-oxoglutarate = UDP-beta-L-threo-pentopyranos-4-ulose + L-glutamate [RHEA:24710]
Member: undecaprenyl-phosphate 4-deoxy-4-formamido-L-arabinose transferase (EC 2.4.2.53). Genes: arnC (SAMN05216178_3057, A0A1H4NXC3)
  UDP-4-deoxy-4-formamido-beta-L-arabinose + di-trans,octa-cis-undecaprenyl phosphate = 4-deoxy-4-formamido-alpha-L-arabinopyranosyl di-trans,octa-cis-undecaprenyl phosphate + UDP [RHEA:27722]
Member: 4-deoxy-4-formamido-L-arabinose-phosphoundecaprenol deformylase (EC 3.5.1.n3). Genes: arnD (SAMN05216178_3055, A0A1H4NYR9)
  4-deoxy-4-formamido-alpha-L-arabinopyranosyl di-trans,octa-cis-undecaprenyl phosphate + H2O = 4-amino-4-deoxy-alpha-L-arabinopyranosyl di-trans,octa-cis-undecaprenyl phosphate + formate [RHEA:27734]
Member: Kdo2-lipid IVA acyltransferase (EC 2.3.1.241). Genes: lpxL (SAMN05216178_1617, A0A1H4KY17)
  an alpha-Kdo-(2->4)-alpha-Kdo-(2->6)-lipid IVA + a fatty acyl-[ACP] = an alpha-Kdo-(2->4)-alpha-Kdo-(2->6)-(acyl)-lipid IVA + holo-[ACP] [RHEA:69396]
Other members. Genes: arnF (SAMN05216178_3052, A0A1H4NX01), arnE (SAMN05216178_3053, A0A1H4NX23)
